Phosphatidylglycerol biosynthesis in Alishewanella aestuarii B11

Class: Phospholipid metabolism. Proteins placed by automatic annotation (unreviewed entries).

Sub-pathway: phosphatidylglycerol from CDP-diacylglycerol
Step 2 of 2: phosphatidylglycerophosphatase (EC 3.1.3.27). Genes: AEST_10820 (J1YDM1)
  a 1,2-diacyl-sn-glycero-3-phospho-(1'-sn-glycero-3'-phosphate) + H2O = a 1,2-diacyl-sn-glycero-3-phospho-(1'-sn-glycerol) + phosphate [RHEA:33751]
